UMP biosynthesis via de novo pathway in Caenispirillum salinarum AK4

Class: Pyrimidine metabolism. Proteins placed by automatic annotation (unreviewed entries).

Sub-pathway: (S)-dihydroorotate from bicarbonate
Step 1 of 3: carbamoyl-phosphate synthase (glutamine-hydrolyzing) (EC 6.3.5.5); glutaminase (EC 3.5.1.2). Genes: carA (C882_1910, K9HE42)
  hydrogencarbonate + L-glutamine + 2 ATP + H2O = carbamoyl phosphate + L-glutamate + 2 ADP + phosphate + 2 H(+) [RHEA:18633]
  L-glutamine + H2O = L-glutamate + NH4(+) [RHEA:15889]
Step 1 of 3: carbamoyl-phosphate synthase (glutamine-hydrolyzing) (EC 6.3.5.5); carbamoyl-phosphate synthase (ammonia) (EC 6.3.4.16). Genes: carB (C882_1911, K9GPC3)
  hydrogencarbonate + L-glutamine + 2 ATP + H2O = carbamoyl phosphate + L-glutamate + 2 ADP + phosphate + 2 H(+) [RHEA:18633]
  hydrogencarbonate + NH4(+) + 2 ATP = carbamoyl phosphate + 2 ADP + phosphate + 2 H(+) [RHEA:18029]
Step 2 of 3: aspartate carbamoyltransferase (EC 2.1.3.2). Genes: pyrB (C882_1508, K9HWZ8)
  carbamoyl phosphate + L-aspartate = N-carbamoyl-L-aspartate + phosphate + H(+) [RHEA:20013]

Sub-pathway: orotate from (S)-dihydroorotate (quinone route)
Step 1 of 1: dihydroorotate dehydrogenase (quinone) (EC 1.3.5.2). Genes: pyrD (C882_2394, K9HVQ1)
  (S)-dihydroorotate + a quinone = orotate + a quinol [RHEA:30187]

Sub-pathway: UMP from orotate
Step 1 of 2: orotate phosphoribosyltransferase (EC 2.4.2.10). Genes: pyrE (C882_1395, K9GS19)
  orotidine 5'-phosphate + diphosphate = orotate + 5-phospho-alpha-D-ribose 1-diphosphate [RHEA:10380]
Step 2 of 2: orotidine-5'-phosphate decarboxylase (EC 4.1.1.23). Genes: pyrF (C882_1077, K9HHI2)
  orotidine 5'-phosphate + H(+) = UMP + CO2 [RHEA:11596]
